Organism: Proteiniclasticum ruminis. Proteins placed by automatic annotation (unreviewed entries).

Other members. Genes: SAMN04488695_102351 (A0A1I5A6K1)

Pathway: butanoate metabolism (lipid metabolism) in Proteiniclasticum ruminis.
